CTP biosynthesis via de novo pathway in Candidatus Hepatoplasma crinochetorum Av

Class: Pyrimidine metabolism. Proteins placed by automatic annotation (unreviewed entries).

Sub-pathway: UDP from UMP (UMPK route)
Step 1 of 1: UMP kinase (EC 2.7.4.22). Genes: pyrH (X271_00175, W8GF98)
  UMP + ATP = UDP + ADP [RHEA:24400]

Sub-pathway: CTP from UDP
Step 2 of 2: CTP synthase (glutamine hydrolyzing) (EC 6.3.4.2). Genes: pyrG (X271_00595, W8GNR7)
  UTP + L-glutamine + ATP + H2O = CTP + L-glutamate + ADP + phosphate + 2 H(+) [RHEA:26426]
